Organism: Paenibacillus oryzisoli. Proteins placed by automatic annotation (unreviewed entries).

Sub-pathway: (S)-malate from fumarate
Step 1 of 1: fumarate hydratase (EC 4.2.1.2). Genes: fumC (A8708_21350, A0A198A8C6)
  (S)-malate = fumarate + H2O [RHEA:12460]

Sub-pathway: oxaloacetate from (S)-malate (quinone route)
Step 1 of 1: malate dehydrogenase (quinone) (EC 1.1.5.4). Genes: mqo (A8708_09215, A0A198AG61)
  (S)-malate + a quinone = a quinol + oxaloacetate [RHEA:46012]

Sub-pathway: isocitrate from oxaloacetate
Step 1 of 2: citrate synthase (unknown stereospecificity) (EC 2.3.3.16); citrate (Si)-synthase (EC 2.3.3.1). Genes: A8708_30770 (A0A198AK09), A8708_16930 (A0A198AL11)
  oxaloacetate + acetyl-CoA + H2O = citrate + CoA + H(+) [RHEA:16845]
Step 2 of 2: aconitate hydratase (EC 4.2.1.3); 2-methylisocitrate dehydratase (EC 4.2.1.99). Genes: A8708_33140 (A0A197ZWN6)
  citrate = D-threo-isocitrate [RHEA:10336]
  (2S,3R)-3-hydroxybutane-1,2,3-tricarboxylate = 2-methyl-cis-aconitate + H2O [RHEA:17941]

Sub-pathway: succinate from succinyl-CoA (ligase route)
Step 1 of 1: succinate--CoA ligase (ADP-forming) (EC 6.2.1.5); succinate--CoA ligase (GDP-forming) (EC 6.2.1.4). Genes: sucD (A8708_17665, A0A198AJT9), sucC (A8708_17670, A0A198AKZ6)
  succinate + ATP + CoA = succinyl-CoA + ADP + phosphate [RHEA:17661]
  GTP + succinate + CoA = succinyl-CoA + GDP + phosphate [RHEA:22120]

Pathway: tricarboxylic acid cycle (carbohydrate metabolism) in Paenibacillus oryzisoli.
